One subsystem of Tetrapisispora_blattae (Yeast-Species-GEMs, models), a genome-scale metabolic model of Henningerozyma blattae: 71 reactions and 58 genes.

1. 3-methyl-2-oxobutanoate decarboxylase, EC 4.1.1.-, 4.1.1.1, 4.1.1.43, 4.1.1.74
   3-methyl-2-oxobutanoate + H+ -> CO2 + isobutyraldehyde  (cytoplasm)
   Genes: PDC6 or PDC1 or PDC5
   MetaNetX MNXR94922

2. aldehyde dehydrogenase (isobutyl alcohol, NAD), EC 1.1.1.-, 1.1.1.1, 1.1.1.284
   H+ + isobutyraldehyde + NADH -> isobutanol + NAD  (cytoplasm)
   Genes: ADH5 or SFA1 or ADH1
   MetaNetX MNXR95718

3. aldehyde dehydrogenase (isobutyl alcohol, NADP), EC 1.1.1.2
   H+ + isobutyraldehyde + NADPH -> isobutanol + NADP(+)  (cytoplasm)
   Genes: ADH7 or ADH6
   MetaNetX MNXR95719

4. aldehyde dehydrogenase (acetaldehyde, NADP), EC 1.2.1.4
   acetaldehyde + H2O + NADP(+) -> acetate + 2 H+ + NADPH  (cytoplasm)
   Genes: ALD6
   KEGG R00711; MetaNetX MNXR95750

5. acetyl-CoA synthetase, EC 6.2.1.1
   acetate + ATP + CoA -> acetyl-CoA + AMP + diphosphate  (cytoplasm)
   Genes: ACS1 or ACS2
   KEGG R00235; MetaNetX MNXR95413

6. aldehyde dehydrogenase (indole-3-acetaldehyde, NADP), EC 1.2.1.4
   H2O + indol-3-ylacetaldehyde + NADP(+) -> 2 H+ + indole-3-acetate + NADPH  (cytoplasm)
   Genes: ALD6
   MetaNetX MNXR95746

7. 3-methyl-2-oxopentanoate decarboxylase, EC 4.1.1.-, 4.1.1.1, 4.1.1.43, 4.1.1.74
   (S)-3-methyl-2-oxopentanoate + H+ -> 2-methylbutanal + CO2  (cytoplasm)
   Genes: THI3 or PDC6 or PDC1 or PDC5
   KEGG R03894; MetaNetX MNXR94925

8. aldehyde dehydrogenase (2-methylbutanol, NAD), EC 1.1.1.-, 1.1.1.1, 1.1.1.284
   2-methylbutanal + H+ + NADH -> 2-methylbutanol + NAD  (cytoplasm)
   Genes: ADH5 or SFA1 or ADH1
   MetaNetX MNXR95716

9. aldehyde dehydrogenase (2-methylbutanol, NADP), EC 1.1.1.-, 1.1.1.2
   2-methylbutanal + H+ + NADPH -> 2-methylbutanol + NADP(+)  (cytoplasm)
   Genes: ADH7 or YPR1 or ADH6
   MetaNetX MNXR95717

10. 4-methyl-2-oxopentanoate decarboxylase, EC 4.1.1.-
   4-methyl-2-oxopentanoate + H+ -> 3-methylbutanal + CO2  (cytoplasm)
   Genes: THI3
   MetaNetX MNXR95033

11. aldehyde dehydrogenase (isoamyl alcohol, NAD), EC 1.1.1.-, 1.1.1.1, 1.1.1.284
   3-methylbutanal + H+ + NADH -> isoamylol + NAD  (cytoplasm)
   Genes: ADH5 or SFA1 or ADH1
   KEGG R05685; MetaNetX MNXR95720

12. aldehyde dehydrogenase (isoamyl alcohol, NADP), EC 1.1.1.2
   3-methylbutanal + H+ + NADPH -> isoamylol + NADP(+)  (cytoplasm)
   Genes: ADH7 or ADH6
   KEGG R05686; MetaNetX MNXR95721

13. acetyl-CoA synthetase nuclear, EC 6.2.1.1
   acetate + ATP + CoA -> acetyl-CoA + AMP + diphosphate  (nucleus)
   Genes: ACS2
   KEGG R00235; MetaNetX MNXR95413

14. mitochondrial alcohol dehydrogenase, EC 1.1.1.1
   acetaldehyde + H+ + NADH -> ethanol + NAD  (mitochondrion)
   Genes: ADH3
   KEGG R00754; MetaNetX MNXR95725

15. aldehyde dehydrogenase (2-methylbutanol, NAD), EC 1.1.1.1
   2-methylbutanal + H+ + NADH -> 2-methylbutanol + NAD  (mitochondrion)
   Genes: ADH3
   MetaNetX MNXR95716

16. aldehyde dehydrogenase (2-phenylethanol, NAD), EC 1.1.1.-, 1.1.1.1, 1.1.1.284
   H+ + NADH + phenylacetaldehyde -> 2-phenylethanol + NAD  (cytoplasm)
   Genes: ADH5 or SFA1 or ADH1
   KEGG R02611; MetaNetX MNXR95722

17. aldehyde dehydrogenase (2-phenylethanol, NAD), EC 1.1.1.1
   H+ + NADH + phenylacetaldehyde -> 2-phenylethanol + NAD  (mitochondrion)
   Genes: ADH3
   KEGG R02611; MetaNetX MNXR95722

18. aldehyde dehydrogenase (2-phenylethanol, NADP), EC 1.1.1.2
   H+ + NADPH + phenylacetaldehyde -> 2-phenylethanol + NADP(+)  (cytoplasm)
   Genes: ADH7 or ADH6
   MetaNetX MNXR95723

19. aldehyde dehydrogenase (3-aminopropanal, NAD), EC 1.2.1.3
   3-aminopropanal + H2O + NAD -> beta-alanine + 2 H+ + NADH  (cytoplasm)
   Genes: HFD1 or ALD2
   MetaNetX MNXR95748

20. aldehyde dehydrogenase (acetylaldehyde, NAD), EC 1.2.1.5
   acetaldehyde + H2O + NAD -> acetate + 2 H+ + NADH  (mitochondrion)
   Genes: ALD4
   KEGG R00710; MetaNetX MNXR95749

21. acetyl-CoA synthetase, EC 6.2.1.1
   acetate + ATP + CoA -> acetyl-CoA + AMP + diphosphate  (mitochondrion)
   Genes: ACS1
   KEGG R00235; MetaNetX MNXR95413

22. aldehyde dehydrogenase (acetylaldehyde, NADP), EC 1.2.1.5
   acetaldehyde + H2O + NADP(+) -> acetate + 2 H+ + NADPH  (mitochondrion)
   Genes: ALD5 or ALD4
   KEGG R00711; MetaNetX MNXR95750

23. aldehyde dehydrogenase (indole-3-acetaldehyde, NAD), EC 1.2.1.5
   H2O + indol-3-ylacetaldehyde + NAD -> 2 H+ + indole-3-acetate + NADH  (mitochondrion)
   Genes: ALD4
   KEGG R02678; MetaNetX MNXR95744

24. aldehyde dehydrogenase (indole-3-acetaldehyde, NADP), EC 1.2.1.5
   H2O + indol-3-ylacetaldehyde + NADP(+) -> 2 H+ + indole-3-acetate + NADPH  (mitochondrion)
   Genes: ALD5 or ALD4
   MetaNetX MNXR95746

25. aldehyde dehydrogenase (isoamyl alcohol, NAD), EC 1.1.1.1
   3-methylbutanal + H+ + NADH -> isoamylol + NAD  (mitochondrion)
   Genes: ADH3
   KEGG R05685; MetaNetX MNXR95720

26. aldehyde dehydrogenase (isobutyl alcohol, NAD), EC 1.1.1.1
   H+ + isobutyraldehyde + NADH -> isobutanol + NAD  (mitochondrion)
   Genes: ADH3
   MetaNetX MNXR95718

27. aldehyde dehydrogenase (phenylacetaldehyde, NAD), EC 1.2.1.3
   H2O + NAD + phenylacetaldehyde -> 2 H+ + NADH + phenylacetic acid  (cytoplasm)
   Genes: ALD2
   KEGG R02536; MetaNetX MNXR95743

28. aldehyde dehydrogenase (tryptophol, NAD), EC 1.1.1.1
   H+ + indol-3-ylacetaldehyde + NADH -> NAD + tryptophol  (mitochondrion)
   Genes: ADH3
   KEGG R02679; MetaNetX MNXR95724

29. Aminobutyraldehyde dehydrogenase, EC 1.2.1.5
   4-aminobutanal + H2O + NAD -> gamma-aminobutyrate + 2 H+ + NADH  (mitochondrion)
   Genes: ALD4
   KEGG R02549; MetaNetX MNXR95191

30. D-fructose 1-phosphate D-glyceraldehyde-3-phosphate-lyase, EC 4.1.2.13
   D-fructose 1-phosphate <-> D-glyceraldehyde + dihydroxyacetone phosphate  (cytoplasm)
   Genes: FBA1
   KEGG R02568; MetaNetX MNXR99460

31. fructose-bisphosphate aldolase, EC 4.1.2.13
   D-fructose 1,6-bisphosphate <-> dihydroxyacetone phosphate + glyceraldehyde 3-phosphate  (cytoplasm)
   Genes: FBA1
   MetaNetX MNXR124532

32. sedoheptulose 1,7-bisphosphate D-glyceraldehyde-3-phosphate-lyase, EC 4.1.2.13
   sedoheptulose 1,7-bisphosphate <-> D-erythrose 4-phosphate + dihydroxyacetone phosphate  (cytoplasm)
   Genes: FBA1
   KEGG R01829; MetaNetX MNXR99461

33. triose-phosphate isomerase, EC 5.3.1.1
   dihydroxyacetone phosphate <-> glyceraldehyde 3-phosphate  (cytoplasm)
   Genes: TPI1
   MetaNetX MNXR104918

34. glyceraldehyde-3-phosphate dehydrogenase, EC 1.2.1.12
   glyceraldehyde 3-phosphate + NAD + phosphate <-> 1,3-bisphospho-D-glycerate + H+ + NADH  (cytoplasm)
   Genes: TDH3 or TDH1 or TDH2
   MetaNetX MNXR100040

35. diphosphoglyceromutase, EC 5.4.2.11
   1,3-bisphospho-D-glycerate <-> 2,3-bisphospho-D-glyceric acid + H+  (cytoplasm)
   Genes: GPM1
   KEGG R01662; MetaNetX MNXR107112

36. phosphoglycerate kinase, EC 2.7.2.3
   1,3-bisphospho-D-glycerate + ADP <-> 3-phosphonato-D-glycerate(3-) + ATP  (cytoplasm)
   Genes: PGK1
   KEGG R01512; MetaNetX MNXR102538

37. phosphoglycerate mutase, EC 5.4.2.11
   3-phosphonato-D-glycerate(3-) <-> 2-phospho-D-glyceric acid  (cytoplasm)
   Genes: YOR283W or GPM1
   KEGG R01518; MetaNetX MNXR102547

38. enolase, EC 4.2.1.11
   2-phospho-D-glyceric acid <-> H2O + phosphoenolpyruvate  (cytoplasm)
   Genes: ERR2 or ENO1 or ENO2 or ERR3 or ERR1
   KEGG R00658; MetaNetX MNXR97932

39. pyruvate kinase, EC 2.7.1.40
   ADP + H+ + phosphoenolpyruvate -> ATP + pyruvate  (cytoplasm)
   Genes: CDC19 or PYK2
   KEGG R00200; MetaNetX MNXR103371

40. pyruvate decarboxylase, EC 4.1.1.-, 4.1.1.1, 4.1.1.43, 4.1.1.74
   H+ + pyruvate -> acetaldehyde + CO2  (cytoplasm)
   Genes: PDC6 or PDC1 or PDC5
   KEGG R00224; MetaNetX MNXR103379

41. acetaldehyde condensation, EC 4.1.1.-, 4.1.1.1, 4.1.1.43, 4.1.1.74
   2 acetaldehyde -> (R)-acetoin  (cytoplasm)
   Genes: PDC6 or PDC1 or PDC5
   MetaNetX MNXR95211

42. pyruvate decarboxylase (acetoin-forming), EC 4.1.1.-, 4.1.1.1, 4.1.1.43, 4.1.1.74
   acetaldehyde + H+ + pyruvate -> (R)-acetoin + CO2  (cytoplasm)
   Genes: PDC6 or PDC1 or PDC5
   MetaNetX MNXR103380

43. alcohol dehydrogenase, (acetaldehyde to ethanol), EC 1.1.1.1
   acetaldehyde + H+ + NADH -> ethanol + NAD  (cytoplasm)
   Genes: ADH5 or ADH1
   KEGG R00754; MetaNetX MNXR95725

44. alcohol dehydrogenase (ethanol to acetaldehyde), EC 1.1.1.1
   ethanol + NAD -> acetaldehyde + H+ + NADH  (cytoplasm)
   Genes: ADH2
   KEGG R00754; MetaNetX MNXR95725

45. acetaldehyde dehydrogenase, EC 1.2.1.3
   acetaldehyde + H2O + NAD -> acetate + H+ + NADH  (cytoplasm)
   Genes: HFD1 or ALD2 or ALD5 or ALD4
   KEGG R00711; MetaNetX MNXR95750

46. formaldehyde dehydrogenase, EC 1.1.1.-, 1.1.1.1, 1.1.1.284
   formaldehyde + glutathione + NAD -> H+ + NADH + S-formylglutathione  (cytoplasm)
   Genes: SFA1
   MetaNetX MNXR99236

47. glycine cleavage system, EC 1.4.4.2, 1.8.1.4, 2.1.2.10
   L-glycine + NAD + THF -> 5,10-methylenetetrahydrofolate + ammonium + CO2 + NADH  (mitochondrion)
   Genes: GCV3 and GCV1 and LPD1 and GCV2

48. hexokinase (D-fructose:ATP), EC 2.7.1.1
   ATP + D-fructose -> ADP + D-fructose 6-phosphate + H+  (cytoplasm)
   Genes: YLR446W or HXK1 or HXK2
   KEGG R00760; MetaNetX MNXR106668

49. glucose-6-phosphate isomerase, EC 5.3.1.9
   D-glucose 6-phosphate <-> D-fructose 6-phosphate  (cytoplasm)
   Genes: PGI1
   KEGG R00771; MetaNetX MNXR106678

50. phosphofructokinase, EC 2.7.1.11
   ATP + D-fructose 6-phosphate -> ADP + D-fructose 1,6-bisphosphate + H+  (cytoplasm)
   Genes: PFK2 or (PFK1 and PFK2)
   KEGG R00756; MetaNetX MNXR106666

51. fructose-bisphosphatase, EC 3.1.3.11
   D-fructose 1,6-bisphosphate + H2O -> D-fructose 6-phosphate + phosphate  (cytoplasm)
   Genes: FBP1
   KEGG R00762; MetaNetX MNXR106670

52. hexokinase (D-glucose:ATP), EC 2.7.1.1, 2.7.1.2
   ATP + D-glucose -> ADP + D-glucose 6-phosphate + H+  (cytoplasm)
   Genes: YLR446W or GLK1 or HXK1 or HXK2
   KEGG R00299; MetaNetX MNXR100612

53. phosphoglucomutase, EC 5.4.2.2
   D-glucose 6-phosphate <-> D-glucose 1-phosphate  (cytoplasm)
   Genes: PGM2 or PGM1
   KEGG R08639; MetaNetX MNXR102548

54. hexokinase (D-mannose:ATP), EC 2.7.1.1
   ATP + D-mannose -> ADP + D-mannose 6-phosphate + H+  (cytoplasm)
   Genes: YLR446W or HXK1 or HXK2
   KEGG R01326; MetaNetX MNXR95795

55. indole-3-pyruvate decarboxylase, EC 4.1.1.-, 4.1.1.1, 4.1.1.43, 4.1.1.74
   H+ + indole-3-pyruvate -> CO2 + indol-3-ylacetaldehyde  (cytoplasm)
   Genes: PDC6 or PDC1 or PDC5
   KEGG R01974; MetaNetX MNXR100837

56. aldehyde dehydrogenase (tryptophol, NAD), EC 1.1.1.-, 1.1.1.1, 1.1.1.284
   H+ + indol-3-ylacetaldehyde + NADH -> NAD + tryptophol  (cytoplasm)
   Genes: ADH5 or SFA1 or ADH1
   KEGG R02679; MetaNetX MNXR95724

57. phosphoenolpyruvate carboxykinase, EC 4.1.1.49
   ATP + oxaloacetate -> ADP + CO2 + phosphoenolpyruvate  (cytoplasm)
   Genes: PCK1
   KEGG R00341; MetaNetX MNXR103099

58. phosphopentomutase, EC 5.4.2.2, 5.4.2.7
   alpha-D-ribose 1-phosphate(2-) <-> ribose-5-phosphate  (cytoplasm)
   Genes: PGM1 or PGM2 or PRM15
   MetaNetX MNXR103115

59. pyruvate dehydrogenase, EC 1.2.4.1, 1.8.1.4, 2.3.1.12
   CoA + NAD + pyruvate -> acetyl-CoA + CO2 + NADH  (mitochondrion)
   Genes: PDB1 and PDA1 and LPD1 and PDX1 and LAT1
   KEGG R00209; MetaNetX MNXR102425

60. tetrahydrofolate aminomethyltransferase, EC 1.4.4.2, 1.8.1.4, 2.1.2.10
   5,10-methenyl-THF + H2O -> 5-formyltetrahydrofolic acid + H+  (mitochondrion)
   Genes: GCV3 and GCV1 and LPD1 and GCV2
   MetaNetX MNXR99614

61. UDPglucose 4-epimerase, EC 5.1.3.2, 5.1.3.3
   UDP-D-glucose <-> UDP-D-galactose  (cytoplasm)
   Genes: GAL10
   MetaNetX MNXR105057

62. glycine-cleavage complex (lipoamide), EC 1.4.4.2, 1.8.1.4, 2.1.2.10
   H+ + L-glycine + lipoamide -> CO2 + S(8)-aminomethyldihydrolipoamide  (mitochondrion)
   Genes: GCV3 and GCV1 and LPD1 and GCV2
   MetaNetX MNXR100065

63. glycine-cleavage system (lipoamide), EC 1.4.4.2, 1.8.1.4, 2.1.2.10
   S(8)-aminomethyldihydrolipoamide + THF -> 5,10-methylenetetrahydrofolate + ammonium + dihydrolipoamide  (mitochondrion)
   Genes: GCV3 and GCV1 and LPD1 and GCV2

64. glycine-cleavage complex (lipoamide), EC 1.2.4.2, 1.4.4.2, 1.8.1.4, 2.1.2.10, 2.3.1.61
   dihydrolipoamide + NAD -> H+ + lipoamide + NADH  (mitochondrion)
   Genes: (GCV3 and GCV1 and LPD1 and GCV2) or (KGD2 and LPD1 and KGD1)
   KEGG R01698; MetaNetX MNXR100066

65. oxoglutarate dehydrogenase (lipoamide), EC 1.2.4.2, 1.8.1.4, 2.3.1.61
   2-oxoglutarate + H+ + lipoamide -> CO2 + S(8)-succinyldihydrolipoamide  (mitochondrion)
   Genes: KGD2 and LPD1 and KGD1
   MetaNetX MNXR95657

66. oxoglutarate dehydrogenase (dihydrolipoamide S-succinyltransferase), EC 1.2.4.2, 1.8.1.4, 2.3.1.61
   CoA + S(8)-succinyldihydrolipoamide -> dihydrolipoamide + succinyl-CoA  (mitochondrion)
   Genes: KGD2 and LPD1 and KGD1
   MetaNetX MNXR95656

67. glycine-cleavage complex (lipoylprotein), EC 1.4.4.2, 1.8.1.4, 2.1.2.10
   H+ + L-glycine + lipoylprotein -> CO2 + S(8)-aminomethyldihydrolipoylprotein  (mitochondrion)
   Genes: GCV3 and GCV1 and LPD1 and GCV2
   KEGG R03425; MetaNetX MNXR100067

68. glycine-cleavage complex (lipoylprotein), EC 1.4.4.2, 1.8.1.4, 2.1.2.10
   S(8)-aminomethyldihydrolipoylprotein + THF -> 5,10-methylenetetrahydrofolate + ammonium + dihydrolipoylprotein  (mitochondrion)
   Genes: GCV3 and GCV1 and LPD1 and GCV2

69. glycine-cleavage complex (lipoylprotein), EC 1.4.4.2, 1.8.1.4, 2.1.2.10
   dihydrolipoylprotein + NAD -> H+ + lipoylprotein + NADH  (mitochondrion)
   Genes: GCV3 and GCV1 and LPD1 and GCV2
   KEGG R03815; MetaNetX MNXR100069

70. phosphofructokinase (s7p), EC 2.7.1.11
   ATP + sedoheptulose 7-phosphate -> ADP + H+ + sedoheptulose 1,7-bisphosphate  (cytoplasm)
   Genes: PFK2 or (PFK1 and PFK2)
   KEGG R01843; MetaNetX MNXR102510

71. sedoheptulose bisphosphatase, EC 3.1.3.37
   sedoheptulose 1,7-bisphosphate -> phosphate + sedoheptulose 7-phosphate  (cytoplasm)
   Genes: SHB17
   KEGG R01845; MetaNetX MNXR104279

Subsystem: Gluconeogenesis